Propanoyl-CoA degradation in Pseudooceanicola batsensis HTCC2597

Class: Metabolic intermediate metabolism. Proteins placed by automatic annotation (unreviewed entries).

Sub-pathway: succinyl-CoA from propanoyl-CoA
Step 1 of 3: propionyl-CoA carboxylase (EC 6.4.1.3). Genes: OB2597_15305 (A3TYU3)
  propanoyl-CoA + hydrogencarbonate + ATP = (S)-methylmalonyl-CoA + ADP + phosphate + H(+) [RHEA:23720]
